Organism: Musa acuminata
Source: MapMan bin assignment (PLAZA 5.0)

Reductase (1):
Ma04_g25530

Reductase (2):
Ma02_g19350, Ma04_g28960

MapMan bin: Protein modification > S-nitrosylation
Identifier: 18.7
Parent bin: Protein modification
Child terms with annotated genes: Protein modification > S-nitrosylation > S-nitrosoglutathione reductase (GSNOR) (1); Protein modification > S-nitrosylation > protein-S-nitrosothiol reductase (TRX5) (2)
